Organism: Glycine max
Source: MapMan bin assignment (MapMan store resource 533)

Genes assigned to this bin (6):
glyma.02g057100, LOC100790566, LOC100804848, LOC100810213, LOC100810845, TBP1

MapMan bin: RNA biosynthesis > RNA polymerase III-dependent transcription > TATA-box-binding protein (TBP)
Identifier: 15.4.1
Parent bin: RNA biosynthesis > RNA polymerase III-dependent transcription
